Organism: Robiginitalea biformata HTCC2501. Proteins placed by automatic annotation (unreviewed entries).

Sub-pathway: D-glyceraldehyde 3-phosphate and glycerone phosphate from D-glucose
Step 2 of 4: glucose-6-phosphate isomerase (EC 5.3.1.9). Genes: pgi (RB2501_07865, A4CIP3)
  alpha-D-glucose 6-phosphate = beta-D-fructose 6-phosphate [RHEA:11816]
Step 3 of 4: 6-phosphofructokinase (EC 2.7.1.11). Genes: pfkA (RB2501_13234, A4CK94)
  beta-D-fructose 6-phosphate + ATP = beta-D-fructose 1,6-bisphosphate + ADP + H(+) [RHEA:16109]
Step 3 of 4: 6-phosphofructokinase (EC 2.7.1.11); diphosphate--fructose-6-phosphate 1-phosphotransferase (EC 2.7.1.90). Genes: pfkA (RB2501_13019, A4CK51)
  beta-D-fructose 6-phosphate + ATP = beta-D-fructose 1,6-bisphosphate + ADP + H(+) [RHEA:16109]
  beta-D-fructose 6-phosphate + diphosphate = beta-D-fructose 1,6-bisphosphate + phosphate + H(+) [RHEA:13613]
Step 4 of 4: fructose-bisphosphate aldolase (EC 4.1.2.13). Genes: RB2501_02710 (A4CPH9)
  beta-D-fructose 1,6-bisphosphate = D-glyceraldehyde 3-phosphate + dihydroxyacetone phosphate [RHEA:14729]

Sub-pathway: D-glyceraldehyde 3-phosphate from glycerone phosphate
Step 1 of 1: triose-phosphate isomerase (EC 5.3.1.1). Genes: tpiA (RB2501_10617, A4CM80)
  D-glyceraldehyde 3-phosphate = dihydroxyacetone phosphate [RHEA:18585]

Sub-pathway: pyruvate from D-glyceraldehyde 3-phosphate
Step 2 of 5: phosphoglycerate kinase (EC 2.7.2.3). Genes: pgk (RB2501_06790, A4CI28)
  (2R)-3-phosphoglycerate + ATP = (2R)-3-phospho-glyceroyl phosphate + ADP [RHEA:14801]
Step 3 of 5: phosphoglycerate mutase (2,3-diphosphoglycerate-dependent) (EC 5.4.2.11); phosphoglycerate mutase (2,3-diphosphoglycerate-independent) (EC 5.4.2.12). Genes: gpmI (RB2501_02575, A4CPF2)
  (2R)-2-phosphoglycerate = (2R)-3-phosphoglycerate [RHEA:15901]
Step 4 of 5: phosphopyruvate hydratase (EC 4.2.1.11). Genes: eno (RB2501_10005, A4CJX1)
  (2R)-2-phosphoglycerate = phosphoenolpyruvate + H2O [RHEA:10164]
Step 5 of 5: pyruvate kinase (EC 2.7.1.40). Genes: RB2501_07555 (A4CII1)
  pyruvate + ATP = phosphoenolpyruvate + ADP + H(+) [RHEA:18157]

Pathway: glycolysis (carbohydrate degradation) in Robiginitalea biformata HTCC2501.
